Organism: Fragaria vesca subsp. Vesca
Source: Fvesca_vescaCyc enzyme list, placed on PMN pathways by enzyme name (computationally predicted pathway/genome database)

Reaction steps:
1. (2E,6E)-farnesyl diphosphate => (+)-(R)-germacrene-A + diphosphate (EC 4.2.3.23)
   no enzyme is linked to this step in the database
2. (+)-(R)-germacrene-A + dioxygen + a reduced [NADPH-hemoprotein reductase] => germacra-1(10),4,11(13)-trien-12-ol + H2O + an oxidized [NADPH-hemoprotein reductase]
   enzyme: Germacrene A hydroxylase, encoded by FvH4_6g53570
3. germacra-1(10),4,11(13)-trien-12-ol + a reduced [NADPH-hemoprotein reductase] + dioxygen => germacra-1(10),4,11(13)-trien-12-al + an oxidized [NADPH-hemoprotein reductase] + 2 H2O
   no enzyme is linked to this step in the database
4. germacra-1(10),4,11(13)-trien-12-al + dioxygen + a reduced [NADPH-hemoprotein reductase] => germacrene acid + an oxidized [NADPH-hemoprotein reductase] + H2O + H+
   no enzyme is linked to this step in the database
5. germacrene acid + a reduced [NADPH-hemoprotein reductase] + dioxygen => 6α-hydroxy-germacra-1(10),4,11(13)-trien-12-oate + an oxidized [NADPH-hemoprotein reductase] + H2O
   no enzyme is linked to this step in the database
6. 6α-hydroxy-germacra-1(10),4,11(13)-trien-12-oate + H+ => costunolide + H2O (spontaneous)
7. germacrene acid + a reduced [NADPH-hemoprotein reductase] + dioxygen => 8α-hydroxy-germacra-1(10),4,11(13)-trien-12-oate + an oxidized [NADPH-hemoprotein reductase] + H2O
   no enzyme is linked to this step in the database
   follows step 4
8. 8α-hydroxy-germacra-1(10),4,11(13)-trien-12-oate + H+ => 8-epi-inunolide + H2O (spontaneous)
9. germacrene acid + a reduced [NADPH-hemoprotein reductase] + dioxygen => 8β-hydroxy-germacra-1(10),4,11(13)-trien-12-oate + an oxidized [NADPH-hemoprotein reductase] + H2O (EC 1.14.14.168)
   no enzyme is linked to this step in the database
   follows step 4
10. 8β-hydroxy-germacra-1(10),4,11(13)-trien-12-oate + H+ => inunolide + H2O
   no enzyme is linked to this step in the database

Genes (1): FvH4_6g53570

Pathway name: costunolide biosynthesis

Identifier: PWY-6540
Pathway class: Sesquiterpene Lactone Biosynthesis
Expected taxonomic range: Viridiplantae; cellular organisms
Expected taxonomic range: Viridiplantae; cellular organisms
References: PMID 12127586, 12011356, 11299372, 20351109

Summary (from the reference record of this pathway):
Chicory roots contain a number of bitter-tasting compounds called sesquiterpene lactones which are postulated to originate from a common germacranolide, (+)-costunolide. Sesquiterpenoid lactones are a major class of plant secondary metabolites mainly found in Asteraceae. The sesquiterpene lactones in chicory act as antifeedants towards insects and also suspected to act as antifungal and antibacterial agents. Several thousand sesquiterpenoid lactones are known, all of them contain either guaiane, eudesmane, or a germacrane structure of which (+)-costunolide is structurally the simplest and is generally accepted as the parent compound of guaianolides, eudesmanolides, or germacranolides [PMID 12011356]. Cichorium intybus roots are baked, ground and used as a coffee additive or substitute during times of coffee unavailability. Chicory leaves are used in Mediterranean cuisine, known as Belgium endive or French endive. Most of the enzymatic steps of costunolide biosynthesis I have been experimentally proven, and the cloning of the respective genes are underway [PMID 12011356], [PMID 11299372]. In Chicory the most abundant lactones are guaianolides called lactucin and lactucopicrin. The biosynthesis of lactucin is suggested to occur via the (+)-costunolide pathway. costunolide biosynthesis II pathway differs from costunolide biosynthesis I as three of its steps are catalyzed by the same enzyme namely, germacrene A oxidase (GAO1). This pathway is evolutionarily conserved in the three main subfamilies of Asteraceae as well as the basal phyllogenetic species; Barnadesia spinosa. The authors demonstrated the capacity of GAO1 enzymes to catalyze the non-natural substrate amphordiene to artemisinic acid. The amorphodiene oxidase enzyme showed little activity towards the oxidation of germacrene A, indicating that the ancestral GAO1 retained catalytic plasticity, where as the diverged AMO1 had lost that capacity [PMID 20351109].
